Organism: Anoxybacillus flavithermus WK1, genome GCF_000019045.1 (Bacilli); 7 of 9 orthologous groups of one pathway present.

- SecA, Preprotein translocase subunit SecA (COG0653): AFLV_RS13345 (WP_041639048.1, 834 aa), AFLV_RS13740 (WP_041639088.1, 777 aa)
- SecE, Preprotein translocase subunit SecE (COG0690): AFLV_RS00535 (WP_006322671.1, 60 aa)
- SecG, Protein translocase subunit SecG (COG1314): AFLV_RS13020 (WP_041639009.1, 77 aa)
- SecY, Preprotein translocase subunit SecY (COG0201): AFLV_RS00710 (WP_012573862.1, 430 aa)
- Srp, Signal recognition particle GTPase Srp/Ffh (COG0541): AFLV_RS09230 (WP_012575327.1, 446 aa)
- FtsY, Signal recognition particle GTPase FtsY (COG0552): AFLV_RS09240 (WP_012575329.1, 332 aa)
- YidC, Membrane protein insertase Oxa1/YidC/SpoIIIJ (COG0706): AFLV_RS08140 (WP_041638432.1, 248 aa), AFLV_RS14860 (WP_012576330.1, 255 aa)
Not found in this genome: SecB (COG1952), Oxa1 (COG1422)

Pathway or system: Sec pathway.
